Pyridoxal 5'-phosphate salvage in Caenispirillum bisanense

Class: Cofactor metabolism. Proteins placed by automatic annotation (unreviewed entries).

Sub-pathway: pyridoxal 5'-phosphate from pyridoxine 5'-phosphate
Step 1 of 1: pyridoxal 5'-phosphate synthase (EC 1.4.3.5). Genes: pdxH (SAMN05421508_106271, A0A286GPX8)
  pyridoxine 5'-phosphate + O2 = pyridoxal 5'-phosphate + H2O2 [RHEA:15149]
  pyridoxamine 5'-phosphate + O2 + H2O = pyridoxal 5'-phosphate + H2O2 + NH4(+) [RHEA:15817]
